Thhalv10014028m.g targets
Eutrema salsugineum, PlantRegMap

Method: promoter motif matches that lie in conserved elements or pass the FunTFBS conservation filter

Targets with a functional binding site (FunTFBS) (20):
Thhalv10000588m.g, Thhalv10001367m.g, Thhalv10001404m.g, Thhalv10003612m.g, Thhalv10005021m.g, Thhalv10005118m.g, Thhalv10008111m.g, Thhalv10010105m.g, Thhalv10010411m.g, Thhalv10010519m.g, Thhalv10010558m.g, Thhalv10011683m.g, Thhalv10014528m.g, Thhalv10016070m.g, Thhalv10021016m.g, Thhalv10022371m.g, Thhalv10022738m.g, Thhalv10025882m.g, Thhalv10026334m.g, Thhalv10027147m.g

Targets with a motif in a conserved element (116):
Thhalv10000079m.g, Thhalv10000717m.g, Thhalv10000790m.g, Thhalv10001334m.g, Thhalv10001488m.g, Thhalv10001514m.g, Thhalv10001814m.g, Thhalv10001880m.g, Thhalv10002397m.g, Thhalv10003028m.g, Thhalv10003586m.g, Thhalv10003730m.g, Thhalv10003745m.g, Thhalv10004174m.g, Thhalv10004219m.g, Thhalv10004400m.g, Thhalv10004932m.g, Thhalv10005172m.g, Thhalv10005423m.g, Thhalv10005854m.g, Thhalv10005903m.g, Thhalv10006254m.g, Thhalv10006741m.g, Thhalv10006746m.g, Thhalv10007216m.g,
Thhalv10007230m.g, Thhalv10007237m.g, Thhalv10007311m.g, Thhalv10007380m.g, Thhalv10007414m.g, Thhalv10007603m.g, Thhalv10007612m.g, Thhalv10008020m.g, Thhalv10008122m.g, Thhalv10008186m.g, Thhalv10008308m.g, Thhalv10008458m.g, Thhalv10008983m.g, Thhalv10009332m.g, Thhalv10009463m.g, Thhalv10010153m.g, Thhalv10010428m.g, Thhalv10010829m.g, Thhalv10011071m.g, Thhalv10011116m.g, Thhalv10011486m.g, Thhalv10011497m.g, Thhalv10012490m.g, Thhalv10012614m.g, Thhalv10012881m.g,
Thhalv10012934m.g, Thhalv10013110m.g, Thhalv10013153m.g, Thhalv10013201m.g, Thhalv10013741m.g, Thhalv10013948m.g, Thhalv10014118m.g, Thhalv10014242m.g, Thhalv10014523m.g, Thhalv10014945m.g, Thhalv10015313m.g, Thhalv10015675m.g, Thhalv10015864m.g, Thhalv10015926m.g, Thhalv10016085m.g, Thhalv10016295m.g, Thhalv10016784m.g, Thhalv10016802m.g, Thhalv10017228m.g, Thhalv10017383m.g, Thhalv10017407m.g, Thhalv10017808m.g, Thhalv10018849m.g, Thhalv10018906m.g, Thhalv10020322m.g,
Thhalv10020352m.g, Thhalv10020394m.g, Thhalv10020604m.g, Thhalv10020761m.g, Thhalv10020977m.g, Thhalv10021226m.g, Thhalv10021300m.g, Thhalv10021362m.g, Thhalv10021383m.g, Thhalv10021595m.g, Thhalv10021655m.g, Thhalv10021698m.g, Thhalv10021966m.g, Thhalv10022019m.g, Thhalv10022805m.g, Thhalv10022986m.g, Thhalv10023240m.g, Thhalv10023517m.g, Thhalv10024097m.g, Thhalv10024384m.g, Thhalv10024537m.g, Thhalv10024601m.g, Thhalv10024923m.g, Thhalv10024926m.g, Thhalv10024982m.g,
Thhalv10025259m.g, Thhalv10025501m.g, Thhalv10025565m.g, Thhalv10025680m.g, Thhalv10025877m.g, Thhalv10025910m.g, Thhalv10026027m.g, Thhalv10026595m.g, Thhalv10026712m.g, Thhalv10027649m.g, Thhalv10027662m.g, Thhalv10027756m.g, Thhalv10027932m.g, Thhalv10028731m.g, Thhalv10028946m.g, Thhalv10029081m.g
